One subsystem of Hypericibacter-adhaerens (paromita98/RECONSTRUCTION-OF-GENOME-SCALE-METABOLIC-MODEL), a genome-scale metabolic model of Hypericibacter adhaerens: 10 reactions and 4 genes.

- H2O + L-Arginine => NH3 + Citrulline in the cytosol. L-Arginine iminohydrolase (EC 3.5.3.6), encoded by NZ_CP042582_1_3220067_3218850. KEGG R00552; MetaNetX MNXR95941.
- 2-Oxoglutarate + Ornithine <=> L-Glutamate + L-Glutamate5-semialdehyde in the cytosol. L-Ornithine:2-oxo-acid aminotransferase (EC 2.6.1.13), encoded by NZ_CP042582_1_4076895_4078169. KEGG R00667; MetaNetX MNXR102220.
- L-Glutamate5-semialdehyde => H2O + H+ + 1-Pyrroline-5-carboxylate in the cytosol. L-glutamate 5-semialdehyde dehydratase (spontaneous), no gene assigned. KEGG R03314; MetaNetX MNXR99897.
- 2 H+ + NADH + 1-Pyrroline-5-carboxylate => NAD + L-Proline in the cytosol. L-Proline:NAD+ 5-oxidoreductase (EC 1.5.1.2), no gene assigned. KEGG R01248; MetaNetX MNXR102303.
- L-Proline + Ubiquinone-8 => H+ + 1-Pyrroline-5-carboxylate + Ubiquinol-8 in the cytosol. proline oxidase (EC 1.5.5.2), encoded by NZ_CP042582_1_1520506_1523526.
- 2 H+ + NADPH + 1-Pyrroline-5-carboxylate => NADP + L-Proline in the cytosol. L-Proline:NADP+ 5-oxidoreductase (EC 1.5.1.2), no gene assigned. KEGG R01251; MetaNetX MNXR102302.
- 2-Oxoglutarate + Ornithine => H2O + H+ + L-Glutamate + 3,4-Dihydro-2H-Pyrrole-2-carboxylate in the cytosol. L-ornithine:2-oxoglutarate aminotransferase (EC 2.6.1.13), encoded by NZ_CP042582_1_4076895_4078169. KEGG R00668; MetaNetX MNXR106635.
- Carbamoylphosphate + Ornithine => Phosphate + H+ + Citrulline in the cytosol. Carbamoyl-phosphate:L-ornithine carbamoyltransferase (EC 2.1.3.3), encoded by NZ_CP042582_1_3218804_3217806. KEGG R01398; MetaNetX MNXR102137.
- NAD + trans-4-Hydroxy-L-proline => 2 H+ + NADH + 3-Hydroxy-L-1-pyrroline-5-carboxylate in the cytosol. trans-4-Hydroxy-L-proline:NAD+ 5-oxidoreductase (EC 1.5.1.2), no gene assigned. KEGG R03291; MetaNetX MNXR100698.
- NADP + trans-4-Hydroxy-L-proline => 2 H+ + NADPH + 3-Hydroxy-L-1-pyrroline-5-carboxylate in the cytosol. trans-4-Hydroxy-L-proline:NADP+ 5-oxidoreductase (EC 1.5.1.2), no gene assigned. KEGG R03293; MetaNetX MNXR100699.

Genes: NZ_CP042582_1_3220067_3218850, NZ_CP042582_1_4076895_4078169, NZ_CP042582_1_3218804_3217806, NZ_CP042582_1_1520506_1523526

Subsystem: PWY-8187